Fatty acid biosynthesis in Hallella colorans

Class: Lipid metabolism. Proteins placed by automatic annotation (unreviewed entries).

Member: beta-ketoacyl-[acyl-carrier-protein] synthase III (EC 2.3.1.180). Genes: fabH (C7379_10514, A0A2U0UGW3)
  malonyl-[ACP] + acetyl-CoA + H(+) = 3-oxobutanoyl-[ACP] + CO2 + CoA [RHEA:12080]
Member: 3-oxoacyl-[acyl-carrier-protein] reductase (EC 1.1.1.100). Genes: C7379_10165 (A0A2U0UNU0)
  a (3R)-hydroxyacyl-[ACP] + NADP(+) = a 3-oxoacyl-[ACP] + NADPH + H(+) [RHEA:17397]
Member: beta-ketoacyl-[acyl-carrier-protein] synthase I (EC 2.3.1.41); beta-ketoacyl-[acyl-carrier-protein] synthase II (EC 2.3.1.179). Genes: C7379_1038 (A0A2U0UJT2)
  a fatty acyl-[ACP] + malonyl-[ACP] + H(+) = a 3-oxoacyl-[ACP] + holo-[ACP] + CO2 [RHEA:22836]
  (9Z)-hexadecenoyl-[ACP] + malonyl-[ACP] + H(+) = 3-oxo-(11Z)-octadecenoyl-[ACP] + holo-[ACP] + CO2 [RHEA:55040]
Other members. Genes: acpP (C7379_1039, A0A2U0UJR2), acpP (C7379_103150, A0A2U0UK56)
